Pathway: Degradation of flavonoids - Lentilactobacillus buchneri subsp. silagei CD034
KEGG pathway lbn00946
Organism: Lentilactobacillus buchneri subsp. silagei CD034 (Prokaryotes > Bacteria > Bacilli > Lentilactobacillus)
Derived from the reference map by orthology, which does not show that the pathway is active here.
Class: Metabolism > Biosynthesis of other secondary metabolites

Flavonoids are polyphenolic compounds with the C6-C3-C6 skeleton structure. Natural flavonoids, including their O-glycoside and C-glycoside forms, are synthesized as plant secondary metabolites and thus ubiquitously found in foods of plant origin. Because of the potential health benefits of dietary flavonoids, there has been much interest in characterizing the involvement of gut microbiome and identifying key metabolites and their interactions. For example, equol metabolized from soy products is known to have estrogenic activity.

Reactions
- Daidzin => Daidzein. Daidzin + H2O <=> Daidzein + beta-D-Glucose (R13051, EC 3.2.1.21). Catalysed by beta-glucosidase: LBUCD034_2020.
- Genistin => Genistein. Genistin + H2O <=> Genistein + beta-D-Glucose (R13052, EC 3.2.1.21). Catalysed by beta-glucosidase: LBUCD034_2020.
- Rutin => Isoquercitrin. Rutin + H2O <=> Isoquercitrin + beta-L-Rhamnose (R13063, EC 3.2.1.40). Catalysed by alpha-L-rhamnosidase: rhaB1 (LBUCD034_0069), rhaB2 (LBUCD034_0071), rhaB3 (LBUCD034_2213), LBUCD034_2304.
- Isoquercitrin => Quercetin. Isoquercitrin + H2O <=> Quercetin + beta-D-Glucose (R13065, EC 3.2.1.21). Catalysed by beta-glucosidase: LBUCD034_2020.
- Naringin => Naringenin 7-O-beta-D-glucoside. Naringin + H2O <=> Naringenin 7-O-beta-D-glucoside + beta-L-Rhamnose (R13064, EC 3.2.1.40). Catalysed by alpha-L-rhamnosidase: rhaB1, rhaB2, rhaB3, LBUCD034_2304.
- Naringenin 7-O-beta-D-glucoside => Naringenin. Naringenin 7-O-beta-D-glucoside + H2O <=> Naringenin + beta-D-Glucose (R13081, EC 3.2.1.21). Catalysed by beta-glucosidase: LBUCD034_2020.
